7,8-dihydroneopterin triphosphate biosynthesis in Callosobruchus maculatus

Class: Cofactor biosynthesis. Proteins placed by automatic annotation (unreviewed entries).

Other members. Genes: CALMAC_LOCUS4380 (A0A653BWS3)
